Polypeptide chain elongation in Desulfurispira natronophila

Class: Protein biosynthesis. Proteins placed by automatic annotation (unreviewed entries).

Other members. Genes: efp (HNR37_001902, A0A7W7Y5R5)
